Inorganic Ion Transport and Metabolism in Desulfovermiculus halophilus DSM 18834
Subsystem of EMBL GEMs Desulfovermiculus halophilus DSM 18834, a genome-scale metabolic model of Desulfovermiculus halophilus DSM 18834. It holds 31 reactions and 18 genes.
The model file names no subsystems; reactions are grouped by the subsystem or pathway that their identifiers have in BiGG, VMH, KEGG or MetaCyc, so a group may be only a fragment of its pathway.

1. Calcium / sodium antiporter (1:1)
   Calcium [cytosol] + Sodium [periplasm] ⇌ Sodium [cytosol] + Calcium [periplasm]
   Genes: WP_027369941.1 or WP_027370096.1 or WP_034622074.1

2. Chloride transport out via proton antiport (2:1) (periplasm)
   H+ [cytosol] + 2 Chloride [periplasm] → 2 Chloride [cytosol] + H+ [periplasm]
   Genes: WP_027370070.1

3. Cuprous Oxidase (Cu+1), EC 1.16.3
   4 Cu+ + 4 H+ + O2 → 4 Cu2+ + 2 H2O  (periplasm)
   Genes: WP_027371028.1

4. Copper transport in via permease (no H+)
   Cu2+ [periplasm] → Cu2+ [cytosol]
   Genes: WP_027369607.1

5. Magnesium (Mg+2) ABC transporter (ubtake, periplasm), EC 3.6.3.2
   ATP [cytosol] + H2O [cytosol] + Magnesium [periplasm] → ADP [cytosol] + H+ [cytosol] + Magnesium [cytosol] + Phosphate [cytosol]
   Genes: WP_034621868.1

6. Molybdate transport via ABC system (periplasm), EC 3.6.3.29
   ATP [cytosol] + H2O [cytosol] + Molybdate [periplasm] → ADP [cytosol] + H+ [cytosol] + Molybdate [cytosol] + Phosphate [cytosol]

7. Nitrious oxide transport (diffusion)
   Nitrous oxide [periplasm] ⇌ Nitrous oxide [cytosol]
   Genes: none (spontaneous)

8. Sodium transport out via proton antiport (cytoplasm to periplasm)
   Sodium [cytosol] + H+ [periplasm] → H+ [cytosol] + Sodium [periplasm]
   Genes: WP_027369400.1 or WP_027370435.1

9. Ammonia reversible transport (periplasm)
   Ammonium [periplasm] ⇌ Ammonium [cytosol]
   Genes: none (spontaneous)

10. Nickle (Ni+2) transport out via proton antiport (periplasm)
   Nickel [cytosol] + H+ [periplasm] → H+ [cytosol] + Nickel [periplasm]
   Genes: WP_084287867.1

11. O2 transport via diffusion (periplasm)
   O2 [periplasm] ⇌ O2 [cytosol]
   Genes: none (spontaneous)

12. Phosphate reversible transport via symport (periplasm)
   H+ [periplasm] + Phosphate [periplasm] ⇌ H+ [cytosol] + Phosphate [cytosol]

13. Salmochelin S4 Fe III transport via ABC system periplasm
   ATP [cytosol] + H2O [cytosol] + Salmochelin-S4-Fe-III [periplasm] → ADP [cytosol] + H+ [cytosol] + Phosphate [cytosol] + Salmochelin-S4-Fe-III [cytosol]

14. Salmochelin S4 Fe III reduction Fe III unloading
   Reduced FMN + 2 Salmochelin-S4-Fe-III → 2 Fe2+ + FMN + 2 H+ + 2 Salmochelin-S4  (cytosol)

15. Iron (Fe+2) transport out via proton antiport (periplasm)
   Fe2+ [cytosol] + H+ [periplasm] → H+ [cytosol] + Fe2+ [periplasm]
   Genes: WP_084287867.1

16. Iron (II) transport via ABC system (periplasm)
   ATP [cytosol] + H2O [cytosol] + Fe2+ [periplasm] → ADP [cytosol] + Fe2+ [cytosol] + H+ [cytosol] + Phosphate [cytosol]
   Genes: WP_027370825.1 or WP_051564526.1

17. Iron (+2) transport in via permease (no H+)
   Fe2+ [periplasm] → Fe2+ [cytosol]
   Genes: WP_027369607.1

18. Ferroxidase, EC 1.16.3.1
   4 Fe2+ + 4 H+ + O2 → 4 Fe3+ + 2 H2O  (periplasm)
   Genes: WP_027371028.1

19. Salmochelin S4 transport secretion periplasm
   H+ [periplasm] + Salmochelin-S4 [periplasm] → H+ [cytosol] + Salmochelin-S4 [extracellular space]

20. Sulfate transport in via proton symport (periplasm to cytoplasm)
   H+ [periplasm] + Sulfate [periplasm] → H+ [cytosol] + Sulfate [cytosol]

21. Cadmium (Cd+2) transport out via proton antiport (periplasm)
   Cadmium [cytosol] + H+ [periplasm] → H+ [cytosol] + Cadmium [periplasm]
   Genes: WP_084287867.1

22. Cadmium (+2) transport in via permease (no H+)
   Cadmium [periplasm] → Cadmium [cytosol]
   Genes: WP_027369607.1

23. Cobalt (Co+2) transport out via proton antiport (periplasm)
   Co2+ [cytosol] + H+ [periplasm] → H+ [cytosol] + Co2+ [periplasm]
   Genes: WP_084287867.1

24. Cobalt transport in via permease (no H+)
   Co2+ [periplasm] → Co2+ [cytosol]
   Genes: WP_027369607.1

25. Potassium transport in via proton symport (periplasm)
   H+ [periplasm] + Potassium [periplasm] → H+ [cytosol] + Potassium [cytosol]
   Genes: WP_027370205.1 or WP_051564233.1

26. Potassium transport out via proton antiport (periplasm)
   Potassium [cytosol] + H+ [periplasm] → H+ [cytosol] + Potassium [periplasm]
   Genes: WP_027370435.1 or WP_027370832.1

27. Manganese (Mn+2) transport out via proton antiport (periplasm)
   Mn2+ [cytosol] + H+ [periplasm] → H+ [cytosol] + Mn2+ [periplasm]
   Genes: WP_084287867.1

28. Manganese transport in via permease (no H+)
   Mn2+ [periplasm] → Mn2+ [cytosol]
   Genes: WP_027369607.1

29. Zinc (Zn+2) transport out via proton antiport (periplasm)
   Zinc [cytosol] + H+ [periplasm] → H+ [cytosol] + Zinc [periplasm]
   Genes: WP_084287867.1

30. Zinc transport in via permease (no H+)
   Zinc [periplasm] → Zinc [cytosol]
   Genes: WP_027369607.1

31. Zinc (Zn+2) transport via ABC system (periplasm), EC 3.6.3.5
   ATP [cytosol] + H2O [cytosol] + Zinc [periplasm] → ADP [cytosol] + H+ [cytosol] + Phosphate [cytosol] + Zinc [cytosol]
   Genes: WP_027371617.1 and WP_027371619.1 and WP_034623248.1